Pathway: Purine metabolism - Pectobacterium wasabiae
KEGG pathway pws00230
Organism: Pectobacterium wasabiae (Prokaryotes > Bacteria > Enterobacteria > Pectobacterium)
Genes are placed on KEGG's reference pathway by orthology. The organism may not use every step.
Class: Metabolism > Nucleotide metabolism

De novo purine biosynthesis, PRPP + glutamine => IMP (module M00048, complete in this genome)
1. 5-Phospho-alpha-D-ribose 1-diphosphate + L-Glutamine => 5-Phosphoribosylamine. 5-Phosphoribosylamine + Diphosphate + L-Glutamate <=> L-Glutamine + 5-Phospho-alpha-D-ribose 1-diphosphate + H2O (R01072, EC 2.4.2.14). Catalysed by amidophosphoribosyltransferase: A7983_01000.
2. 5-Phosphoribosylamine => 5'-Phosphoribosylglycinamide. ATP + 5-Phosphoribosylamine + Glycine <=> ADP + Orthophosphate + 5'-Phosphoribosylglycinamide (R04144, EC 6.3.4.13). Catalysed by phosphoribosylamine---glycine ligase: A7983_06330.
3. 5'-Phosphoribosylglycinamide => 5'-Phosphoribosyl-N-formylglycinamide. 10-Formyltetrahydrofolate + 5'-Phosphoribosylglycinamide <=> Tetrahydrofolate + 5'-Phosphoribosyl-N-formylglycinamide (R04325, EC 2.1.2.2). Catalysed by phosphoribosylglycinamide formyltransferase 1: A7983_14765. Alternatively: Formate + ATP + 5'-Phosphoribosylglycinamide <=> ADP + Orthophosphate + 5'-Phosphoribosyl-N-formylglycinamide (R06974, EC 6.3.1.21). Catalysed by phosphoribosylglycinamide formyltransferase 2: A7983_17835.
4. 5'-Phosphoribosyl-N-formylglycinamide => 2-(Formamido)-N1-(5'-phosphoribosyl)acetamidine. ATP + 5'-Phosphoribosyl-N-formylglycinamide + L-Glutamine + H2O <=> ADP + Orthophosphate + 2-(Formamido)-N1-(5'-phosphoribosyl)acetamidine + L-Glutamate (R04463, EC 6.3.5.3). Catalysed by phosphoribosylformylglycinamidine synthase: A7983_02135.
5. 2-(Formamido)-N1-(5'-phosphoribosyl)acetamidine => Aminoimidazole ribotide. ATP + 2-(Formamido)-N1-(5'-phosphoribosyl)acetamidine <=> ADP + Orthophosphate + Aminoimidazole ribotide (R04208, EC 6.3.3.1). Catalysed by phosphoribosylformylglycinamidine cyclo-ligase: A7983_14770.
6. Aminoimidazole ribotide => 5-Carboxyamino-1-(5-phospho-D-ribosyl)imidazole. ATP + Aminoimidazole ribotide + HCO3- <=> ADP + Orthophosphate + 5-Carboxyamino-1-(5-phospho-D-ribosyl)imidazole (R07404, EC 6.3.4.18). Catalysed by 5-(carboxyamino)imidazole ribonucleotide synthase: A7983_01605.
7. 5-Carboxyamino-1-(5-phospho-D-ribosyl)imidazole <=> 1-(5-Phospho-D-ribosyl)-5-amino-4-imidazolecarboxylate (R07405, EC 5.4.99.18). Catalysed by 5-(carboxyamino)imidazole ribonucleotide mutase: A7983_01600.
8. 1-(5-Phospho-D-ribosyl)-5-amino-4-imidazolecarboxylate <=> 1-(5'-Phosphoribosyl)-5-amino-4-(N-succinocarboxamide)-imidazole. ATP + 1-(5-Phospho-D-ribosyl)-5-amino-4-imidazolecarboxylate + L-Aspartate <=> ADP + Orthophosphate + 1-(5'-Phosphoribosyl)-5-amino-4-(N-succinocarboxamide)-imidazole (R04591, EC 6.3.2.6). Catalysed by phosphoribosylaminoimidazole-succinocarboxamide synthase: A7983_14825.
9. 1-(5'-Phosphoribosyl)-5-amino-4-(N-succinocarboxamide)-imidazole <=> 1-(5'-Phosphoribosyl)-5-amino-4-imidazolecarboxamide. 1-(5'-Phosphoribosyl)-5-amino-4-(N-succinocarboxamide)-imidazole <=> Fumarate + 1-(5'-Phosphoribosyl)-5-amino-4-imidazolecarboxamide (R04559, EC 4.3.2.2). Catalysed by adenylosuccinate lyase: A7983_06060, A7983_18225.
10. 1-(5'-Phosphoribosyl)-5-amino-4-imidazolecarboxamide => 1-(5'-Phosphoribosyl)-5-formamido-4-imidazolecarboxamide. 10-Formyltetrahydrofolate + 1-(5'-Phosphoribosyl)-5-amino-4-imidazolecarboxamide <=> Tetrahydrofolate + 1-(5'-Phosphoribosyl)-5-formamido-4-imidazolecarboxamide (R04560, EC 2.1.2.3). Catalysed by phosphoribosylaminoimidazolecarboxamide formyltransferase / IMP cyclohydrolase: A7983_06325.
11. 1-(5'-Phosphoribosyl)-5-formamido-4-imidazolecarboxamide <=> IMP. IMP + H2O <=> 1-(5'-Phosphoribosyl)-5-formamido-4-imidazolecarboxamide (R01127, EC 3.5.4.10). Catalysed by phosphoribosylaminoimidazolecarboxamide formyltransferase / IMP cyclohydrolase: A7983_06325.

Guanine ribonucleotide biosynthesis, IMP => GDP,GTP (module M00050, complete in this genome)
1. IMP => Xanthosine 5'-phosphate. IMP + NAD+ + H2O <=> Xanthosine 5'-phosphate + NADH + H+ (R01130, EC 1.1.1.205). Catalysed by IMP dehydrogenase: A7983_01900.
2. Xanthosine 5'-phosphate => GMP. ATP + Xanthosine 5'-phosphate + Ammonia <=> AMP + Diphosphate + GMP (R01230, EC 6.3.5.2). Catalysed by GMP synthase (glutamine-hydrolysing): A7983_00740, A7983_01895. Alternatively: ATP + Xanthosine 5'-phosphate + L-Glutamine + H2O <=> AMP + Diphosphate + GMP + L-Glutamate (R01231, EC 6.3.5.2). Catalysed by GMP synthase (glutamine-hydrolysing): A7983_00740, A7983_01895.
3. GMP <=> GDP. ATP + GMP <=> ADP + GDP (R00332, EC 2.7.4.8). Catalysed by guanylate kinase: A7983_07975.
4. GDP <=> GTP. ATP + GDP <=> ADP + GTP (R00330, EC 2.7.4.6). Catalysed by nucleoside-diphosphate kinase: A7983_01970.

Adenine ribonucleotide biosynthesis, IMP => ADP,ATP (module M00049, complete in this genome)
1. IMP => N6-(1,2-Dicarboxyethyl)-AMP. GTP + IMP + L-Aspartate <=> GDP + Orthophosphate + N6-(1,2-Dicarboxyethyl)-AMP (R01135, EC 6.3.4.4). Catalysed by adenylosuccinate synthase: A7983_04620.
2. N6-(1,2-Dicarboxyethyl)-AMP => AMP. N6-(1,2-Dicarboxyethyl)-AMP <=> Fumarate + AMP (R01083, EC 4.3.2.2). Catalysed by adenylosuccinate lyase: A7983_06060, A7983_18225.
3. AMP <=> ADP. ATP + AMP <=> 2 ADP (R00127, EC 2.7.4.3). Catalysed by adenylate kinase: A7983_14545.
4. ADP <=> ATP. ATP + NDP <=> ADP + Nucleoside triphosphate (R00331, EC 2.7.4.6). Catalysed by nucleoside-diphosphate kinase: A7983_01970.

Deoxyribonucleotide biosynthesis, ADP/GDP/CDP/UDP => dATP/dGTP/dCTP/dUTP (module M00053, complete in this genome)
1. ADP => dADP. dADP + Thioredoxin disulfide + H2O <=> Thioredoxin + ADP (R02017, EC 1.17.4.1). Catalysed by ribonucleoside-diphosphate reductase alpha chain: A7983_02565, A7983_14635; ribonucleoside-diphosphate reductase beta chain: A7983_14630, A7983_02570.
2. dADP <=> dATP. ATP + dADP <=> ADP + dATP (R01137, EC 2.7.4.6). Catalysed by nucleoside-diphosphate kinase: A7983_01970.
3. New starting compound: GDP => dGDP. dGDP + Thioredoxin disulfide + H2O <=> GDP + Thioredoxin (R02019, EC 1.17.4.1). Catalysed by ribonucleoside-diphosphate reductase alpha chain: A7983_02565, A7983_14635; ribonucleoside-diphosphate reductase beta chain: A7983_14630, A7983_02570.
4. dGDP <=> dGTP. ATP + dGDP <=> ADP + dGTP (R01857, EC 2.7.4.6). Catalysed by nucleoside-diphosphate kinase: A7983_01970.
5. New starting compound: CDP => dCDP. dCDP + Thioredoxin disulfide + H2O <=> Thioredoxin + CDP (R02024, EC 1.17.4.1). Catalysed by ribonucleoside-diphosphate reductase alpha chain: A7983_02565, A7983_14635; ribonucleoside-diphosphate reductase beta chain: A7983_14630, A7983_02570.
6. dCDP => dCTP. ATP + dCDP <=> ADP + dCTP (R02326, EC 2.7.4.6). Catalysed by nucleoside-diphosphate kinase: A7983_01970.
7. New starting compound: UDP => dUDP. dUDP + Thioredoxin disulfide + H2O <=> Thioredoxin + UDP (R02018, EC 1.17.4.1). Catalysed by ribonucleoside-diphosphate reductase alpha chain: A7983_02565, A7983_14635; ribonucleoside-diphosphate reductase beta chain: A7983_14630, A7983_02570.
8. dUDP => dUTP. ATP + dUDP <=> ADP + dUTP (R02331, EC 2.7.4.6). Catalysed by nucleoside-diphosphate kinase: A7983_01970.

Adenine ribonucleotide degradation, AMP => Urate (module M00958, partly present)
1. AMP => IMP. Reaction R00181. No gene is listed for this step.
2. IMP => Inosine. IMP + H2O <=> Inosine + Orthophosphate (R01126, EC 3.1.3.5, 3.1.3.-). Catalysed by 5'-nucleotidase / UDP-sugar diphosphatase: ushA (A7983_14560); GMP/IMP 5'-nucleotidase: A7983_05480.
3. From the substrate of step 1: AMP => Adenosine. AMP + H2O <=> Adenosine + Orthophosphate (R00183, EC 3.1.3.5). Catalysed by 5'-nucleotidase / UDP-sugar diphosphatase: ushA.
4. Adenosine => Inosine. Adenosine + H2O <=> Inosine + Ammonia (R01560, EC 3.5.4.4). Catalysed by adenosine deaminase: A7983_19030; purine-nucleoside/S-methyl-5'-thioadenosine phosphorylase / adenosine deaminase: A7983_13080.
5. Inosine <=> Hypoxanthine. Inosine + Orthophosphate <=> Hypoxanthine + alpha-D-Ribose 1-phosphate (R01863, EC 2.4.2.1). Catalysed by purine-nucleoside phosphorylase: A7983_11615; purine-nucleoside/S-methyl-5'-thioadenosine phosphorylase / adenosine deaminase: A7983_13080; purine/pyrimidine-nucleoside phosphorylase: A7983_14135.
6. Hypoxanthine => Xanthine. Reaction R01768 or R01769. No gene is listed for this step.
7. Xanthine => Urate. Reaction R02103 or R02107. No gene is listed for this step.

Guanine ribonucleotide degradation, GMP => Urate (module M00959, partly present)
1. GMP => Guanosine. GMP + H2O <=> Guanosine + Orthophosphate (R01227, EC 3.1.3.5, 3.1.3.-). Catalysed by 5'-nucleotidase / UDP-sugar diphosphatase: ushA; GMP/IMP 5'-nucleotidase: A7983_05480.
2. Guanosine <=> Guanine. Guanosine + Orthophosphate <=> Guanine + alpha-D-Ribose 1-phosphate (R02147, EC 2.4.2.1). Catalysed by purine-nucleoside phosphorylase: A7983_11615; purine-nucleoside/S-methyl-5'-thioadenosine phosphorylase / adenosine deaminase: A7983_13080; purine/pyrimidine-nucleoside phosphorylase: A7983_14135.
3. Guanine => Xanthine. Reaction R01676. No gene is listed for this step.
4. Xanthine => Urate. Reaction R02103 or R02107. No gene is listed for this step.

Further reactions
  D-Ribose 5-phosphate => 5-Phospho-alpha-D-ribose 1-diphosphate. ATP + D-Ribose 5-phosphate <=> AMP + 5-Phospho-alpha-D-ribose 1-diphosphate (R01049, EC 2.7.6.1). Catalysed by ribose-phosphate pyrophosphokinase: A7983_19400.
  1-(5'-Phosphoribosyl)-5-amino-4-imidazolecarboxamide <=> 5-Amino-4-imidazolecarboxyamide. 1-(5'-Phosphoribosyl)-5-amino-4-imidazolecarboxamide + Diphosphate <=> 5-Amino-4-imidazolecarboxyamide + 5-Phospho-alpha-D-ribose 1-diphosphate (R04378, EC 2.4.2.7). Catalysed by adenine phosphoribosyltransferase: A7983_14520.
  AMP => Adenine. AMP + H2O <=> Adenine + D-Ribose 5-phosphate (R00182, EC 3.2.2.4). Catalysed by AMP nucleosidase: A7983_22435; pyrimidine/purine-5'-nucleotide nucleosidase: A7983_13855.
  Hypoxanthine => IMP. IMP + Diphosphate <=> Hypoxanthine + 5-Phospho-alpha-D-ribose 1-diphosphate (R01132, EC 2.4.2.8). Catalysed by hypoxanthine phosphoribosyltransferase: A7983_02530.
  Adenine <=> Deoxyadenosine. Deoxyadenosine + Orthophosphate <=> Adenine + 2-Deoxy-D-ribose 1-phosphate (R02557, EC 2.4.2.1). Catalysed by purine-nucleoside phosphorylase: A7983_11615.
  dAMP <=> dADP. ATP + dAMP <=> ADP + dADP (R01547, EC 2.7.4.3). Catalysed by adenylate kinase: A7983_14545.
  dAMP <=> Deoxyadenosine. dAMP + H2O <=> Deoxyadenosine + Orthophosphate (R02088, EC 3.1.3.5, 3.1.3.89). Catalysed by 5'-deoxynucleotidase: A7983_00910; 5'-nucleotidase / UDP-sugar diphosphatase: ushA.
  Deoxyadenosine => Deoxyinosine. Deoxyadenosine + H2O <=> Deoxyinosine + Ammonia (R02556, EC 3.5.4.4). Catalysed by adenosine deaminase: A7983_19030.
  Deoxyinosine <=> Hypoxanthine. Deoxyinosine + Orthophosphate <=> Hypoxanthine + 2-Deoxy-D-ribose 1-phosphate (R02748, EC 2.4.2.1). Catalysed by purine-nucleoside phosphorylase: A7983_11615.
  AMP <=> Adenine. AMP + Diphosphate <=> Adenine + 5-Phospho-alpha-D-ribose 1-diphosphate (R00190, EC 2.4.2.7). Catalysed by adenine phosphoribosyltransferase: A7983_14520.
  Adenosine <=> Adenine. Adenosine + Orthophosphate <=> Adenine + alpha-D-Ribose 1-phosphate (R01561, EC 2.4.2.1). Catalysed by purine-nucleoside phosphorylase: A7983_11615; purine-nucleoside/S-methyl-5'-thioadenosine phosphorylase / adenosine deaminase: A7983_13080; purine/pyrimidine-nucleoside phosphorylase: A7983_14135.
  Xanthine => Xanthosine 5'-phosphate. Xanthosine 5'-phosphate + Diphosphate <=> Xanthine + 5-Phospho-alpha-D-ribose 1-diphosphate (R02142, EC 2.4.2.22, 2.4.2.8). Catalysed by hypoxanthine phosphoribosyltransferase: A7983_02530; xanthine phosphoribosyltransferase: A7983_13415.
  Xanthosine 5'-phosphate => Xanthosine. Xanthosine 5'-phosphate + H2O <=> Xanthosine + Orthophosphate (R02719, EC 3.1.3.5). Catalysed by 5'-nucleotidase / UDP-sugar diphosphatase: ushA.
  Xanthosine <=> Xanthine. Xanthosine + Orthophosphate <=> Xanthine + alpha-D-Ribose 1-phosphate (R02297, EC 2.4.2.1). Catalysed by purine-nucleoside phosphorylase: A7983_11615; purine/pyrimidine-nucleoside phosphorylase: A7983_14135.
  Allantoate => (S)-Ureidoglycine. Allantoate + H2O <=> (S)-Ureidoglycine + Ammonia + CO2 (R02423, EC 3.5.3.9). Catalysed by allantoate deiminase: A7983_13265.
  Oxalureate => Oxamate + Carbamoyl phosphate. Carbamoyl phosphate + Oxamate <=> Orthophosphate + Oxalureate (R02937, EC 2.1.3.5). Catalysed by oxamate carbamoyltransferase: A7983_13220.
  Oxamate => Oxalate + Ammonia. Oxamate + H2O <=> Oxalate + Ammonia (R11617, EC 3.5.1.126). Catalysed by oxamate amidohydrolase: A7983_13230.
  (S)-Ureidoglycine => Glycine + Oxalureate. (S)-Ureidoglycine + Glyoxylate <=> Glycine + Oxalureate (R10908, EC 2.6.1.112). Catalysed by (S)-ureidoglycine---glyoxylate transaminase: A7983_13260.
  P1,P4-Bis(5'-adenosyl)tetraphosphate => ADP. P1,P4-Bis(5'-adenosyl)tetraphosphate + H2O <=> 2 ADP (R00125, EC 3.6.1.41). Catalysed by bis(5'-nucleosyl)-tetraphosphatase (symmetrical): A7983_04245.
  ATP => AMP. ATP + H2O <=> AMP + Diphosphate (R00087, EC 3.6.1.9). Catalysed by nucleoside triphosphate diphosphatase: A7983_02840.
  ATP => 3',5'-Cyclic AMP. ATP <=> 3',5'-Cyclic AMP + Diphosphate (R00089, EC 4.6.1.1). Catalysed by adenylate cyclase, class 1: A7983_05970; adenylate cyclase, class 2: A7983_16205.
  3',5'-Cyclic AMP => AMP. 3',5'-Cyclic AMP + H2O <=> AMP (R00191, EC 3.1.4.53). Catalysed by 3',5'-cyclic-AMP phosphodiesterase: A7983_09785, A7983_06550, A7983_11730.
  ATP => dATP. ATP + Formate <=> dATP + CO2 + H2O (R11634, EC 1.1.98.6). Catalysed by ribonucleoside-triphosphate reductase (formate): A7983_10090.
  GMP => IMP. IMP + Ammonia + NADP+ <=> GMP + NADPH + H+ (R01134, EC 1.7.1.7). Catalysed by GMP reductase: A7983_03850.
  Guanine => GMP. GMP + Diphosphate <=> Guanine + 5-Phospho-alpha-D-ribose 1-diphosphate (R01229, EC 2.4.2.22, 2.4.2.8). Catalysed by hypoxanthine phosphoribosyltransferase: A7983_02530; xanthine phosphoribosyltransferase: A7983_13415.
  dGTP => dGMP. dGTP + H2O <=> dGMP + Diphosphate (R01855, EC 3.6.1.-). Catalysed by XTP/dITP diphosphohydrolase: A7983_03150.
  dGMP <=> Deoxyguanosine. dGMP + H2O <=> Deoxyguanosine + Orthophosphate (R01968, EC 3.1.3.5, 3.1.3.89). Catalysed by 5'-deoxynucleotidase: A7983_00910; 5'-nucleotidase / UDP-sugar diphosphatase: ushA.
  dGMP <=> dGDP. ATP + dGMP <=> ADP + dGDP (R02090, EC 2.7.4.8). Catalysed by guanylate kinase: A7983_07975.
  N6-Succino-2-amino-2'-deoxyadenylate => dZMP. N6-Succino-2-amino-2'-deoxyadenylate <=> dZMP + Fumarate (R12851, EC 4.3.2.2). Catalysed by adenylosuccinate lyase: A7983_06060, A7983_18225.
  dZMP => dZDP. dZMP + ATP <=> dZDP + ADP (R12852, EC 2.7.4.8). Catalysed by guanylate kinase: A7983_07975.
  dZDP => dZTP. dZDP + ATP <=> dZTP + ADP (R12853, EC 2.7.4.6). Catalysed by nucleoside-diphosphate kinase: A7983_01970.
  Deoxyguanosine <=> Guanine. Deoxyguanosine + Orthophosphate <=> Guanine + 2-Deoxy-D-ribose 1-phosphate (R01969, EC 2.4.2.1). Catalysed by purine-nucleoside phosphorylase: A7983_11615.
  dGTP => Deoxyguanosine. dGTP + H2O <=> Deoxyguanosine + Triphosphate (R01856, EC 3.1.5.1). Catalysed by dGTPase: A7983_02400.
  GTP => GMP. GTP + H2O <=> GMP + Diphosphate (R00426, EC 3.6.1.9). Catalysed by nucleoside triphosphate diphosphatase: A7983_02840.
  GTP => Guanosine 3'-diphosphate 5'-triphosphate. ATP + GTP <=> AMP + Guanosine 3'-diphosphate 5'-triphosphate (R00429, EC 2.7.6.5). Catalysed by GTP pyrophosphokinase: A7983_02845; GTP diphosphokinase / guanosine-3',5'-bis(diphosphate) 3'-diphosphatase: A7983_07965.
  Guanosine 3'-diphosphate 5'-triphosphate <=> Guanosine 3',5'-bis(diphosphate). Guanosine 3'-diphosphate 5'-triphosphate + H2O <=> Guanosine 3',5'-bis(diphosphate) + Orthophosphate (R03409, EC 3.6.1.11, 3.6.1.40). Catalysed by exopolyphosphatase / guanosine-5'-triphosphate,3'-diphosphate pyrophosphatase: A7983_01650, A7983_06175.
  Guanosine 3',5'-bis(diphosphate) <=> GDP. Guanosine 3',5'-bis(diphosphate) + H2O <=> GDP + Diphosphate (R00336, EC 3.1.7.2). Catalysed by GTP diphosphokinase / guanosine-3',5'-bis(diphosphate) 3'-diphosphatase: A7983_07965.
  GTP => 3',5'-Cyclic GMP. GTP <=> 3',5'-Cyclic GMP + Diphosphate (R00434, EC 4.6.1.1). Catalysed by adenylate cyclase, class 1: A7983_05970; adenylate cyclase, class 2: A7983_16205.
  GTP => dGTP. GTP + Formate <=> dGTP + CO2 + H2O (R11633, EC 1.1.98.6). Catalysed by ribonucleoside-triphosphate reductase (formate): A7983_10090.
  ITP => IDP. ITP + H2O <=> IDP + Orthophosphate (R00719, EC 3.6.1.73). Catalysed by inosine/xanthosine triphosphatase: A7983_04410.
  IDP <=> ITP. ATP + IDP <=> ADP + ITP (R00722, EC 2.7.4.6). Catalysed by nucleoside-diphosphate kinase: A7983_01970.
  ITP => IMP. ITP + H2O <=> IMP + Diphosphate (R00720, EC 3.6.1.66). Catalysed by XTP/dITP diphosphohydrolase: A7983_03150; nucleoside triphosphate diphosphatase: A7983_02840.
  ADP-ribose => D-Ribose 5-phosphate. ADP-ribose + H2O <=> AMP + D-Ribose 5-phosphate (R01054, EC 3.6.1.13, 3.6.1.-). Catalysed by ADP-ribose diphosphatase: nudF (A7983_09775); ADP compounds hydrolase: A7983_05470.
  alpha-D-Ribose 1-phosphate <=> D-Ribose 5-phosphate (R01057, EC 5.4.2.2, 5.4.2.7). Catalysed by phosphoglucomutase: A7983_15150; phosphopentomutase: A7983_11610.
  XTP => Xanthosine 5'-phosphate. XTP + H2O <=> Xanthosine 5'-phosphate + Diphosphate (R02720, EC 3.6.1.66). Catalysed by XTP/dITP diphosphohydrolase: A7983_03150.
  dIDP <=> dITP. ATP + dIDP <=> ADP + dITP (R03530, EC 2.7.4.6). Catalysed by nucleoside-diphosphate kinase: A7983_01970.
  dITP => 2'-Deoxyinosine 5'-phosphate. dITP + H2O <=> 2'-Deoxyinosine 5'-phosphate + Diphosphate (R03531, EC 3.6.1.66). Catalysed by XTP/dITP diphosphohydrolase: A7983_03150.
  2',3'-Cyclic AMP => 3'-AMP. 2',3'-Cyclic AMP + H2O <=> 3'-AMP (R03537, EC 3.1.4.16). Catalysed by 2',3'-cyclic-nucleotide 2'-phosphodiesterase / 3'-nucleotidase: A7983_03005, A7983_08045.
  3'-AMP => Adenosine. 3'-AMP + H2O <=> Adenosine + Orthophosphate (R01562, EC 3.1.3.6). Catalysed by 2',3'-cyclic-nucleotide 2'-phosphodiesterase / 3'-nucleotidase: A7983_03005, A7983_08045.
  2',3'-Cyclic GMP => Guanosine 3'-phosphate. 2',3'-Cyclic GMP + H2O <=> Guanosine 3'-phosphate (R05135, EC 3.1.4.16). Catalysed by 2',3'-cyclic-nucleotide 2'-phosphodiesterase / 3'-nucleotidase: A7983_03005, A7983_08045.
  Guanosine 3'-phosphate => Guanosine. Guanosine 3'-phosphate + H2O <=> Guanosine + Orthophosphate (R02148, EC 3.1.3.6). Catalysed by 2',3'-cyclic-nucleotide 2'-phosphodiesterase / 3'-nucleotidase: A7983_03005, A7983_08045.
  Sulfate => Adenylyl sulfate. ATP + Sulfate <=> Diphosphate + Adenylyl sulfate (R00529, EC 2.7.7.4). Catalysed by sulfate adenylyltransferase subunit 1: A7983_02730; sulfate adenylyltransferase subunit 2: A7983_02735.
  Adenylyl sulfate => 3'-Phosphoadenylyl sulfate. ATP + Adenylyl sulfate <=> ADP + 3'-Phosphoadenylyl sulfate (R00509, EC 2.7.1.25). Catalysed by adenylylsulfate kinase: A7983_02725.

Modules complete in this genome
  De novo purine biosynthesis, PRPP + glutamine => IMP (M00048)
  Adenine ribonucleotide biosynthesis, IMP => ADP,ATP (M00049)
  Guanine ribonucleotide biosynthesis, IMP => GDP,GTP (M00050)
  Deoxyribonucleotide biosynthesis, ADP/GDP/CDP/UDP => dATP/dGTP/dCTP/dUTP (M00053)
  PRPP biosynthesis, ribose-5P => PRPP (M00005)
